Terpenoid backbone biosynthesis in Sulfolobus acidocaldarius DSM 639
Subsystem of KBase model GCF_000012285.1, a genome-scale metabolic model of Sulfolobus acidocaldarius DSM 639. It holds 10 reactions and 5 genes.
The model file names no subsystems; reactions are grouped by the subsystem or pathway that their identifiers have in BiGG, VMH, KEGG or MetaCyc, so a group may be only a fragment of its pathway.

- 2 NADPH + 2 H+ + HMG-CoA → 2 NADP + CoA + Mevalonic acid in the cytosol. (R)-Mevalonate:NADP+ oxidoreductase (CoA acylating) (EC 1.1.1.34), no gene assigned.
- ATP + Mevalonic acid ⇌ ADP + H+ + 5-phosphomevalonate in the cytosol. ATP:(R)-mevalonate 5-phosphotransferase (EC 2.7.1.36), encoded by mvk.
- ATP + H+ + 5-phosphomevalonate ⇌ ADP + 5-diphosphomevalonate in the cytosol. ATP:(R)-5-phosphomevalonate phosphotransferase (EC 2.7.4.2), encoded by SACI_RS05935.
- ATP + 5-diphosphomevalonate → ADP + Phosphate + CO2 + Isopentenyldiphosphate in the cytosol. ATP:(R)-5-diphosphomevalonate carboxy-lyase (adding ATP; isopentenyl-diphosphate-forming) (EC 4.1.1.33), encoded by mvaD.
- Isopentenyldiphosphate + Farnesyldiphosphate → PPi + H+ + Geranylgeranyl diphosphate in the cytosol. trans,trans-Farnesyl-diphosphate:isopentenyl-diphosphate farnesyltranstransferase (EC 2.5.1.29), encoded by gds.
- Isopentenyldiphosphate ⇌ DMAPP in the cytosol. Isopentenyl-diphosphate delta3-delta2-isomerase (EC 5.3.3.2), encoded by fni.
- Isopentenyldiphosphate + DMAPP → PPi + H+ + Geranyldiphosphate in the cytosol. Dimethylallyl-diphosphate:isopentenyl-diphosphate (EC 2.5.1.1), encoded by gds.
- Isopentenyldiphosphate + Geranyldiphosphate → PPi + H+ + Farnesyldiphosphate in the cytosol. Geranyl-diphosphate:isopentenyl-diphosphate geranyltrans-transferase (EC 2.5.1.10), encoded by gds.
- 8 Isopentenyldiphosphate + Farnesyldiphosphate → 8 PPi + 8 H+ + Bactoprenyl diphosphate in the cytosol. Undecaprenyl diphosphate synthase (EC 2.5.1.31), no gene assigned.
- 3 Isopentenyldiphosphate + Farnesyldiphosphate → 3 PPi + 3 H+ + all-trans-Hexaprenyl diphosphate in the cytosol. (2E,6E)-farnesyl-diphosphate:isopentenyl-diphosphate farnesyltranstransferase (adding 3 isopentenyl units) (EC 2.5.1.83), no gene assigned.

Genes: gds, fni, mvaD, mvk, SACI_RS05935